Lysine biosynthesis in Solibaculum mannosilyticum 12CBH8

Genome GCF_015140235.1 (Clostridia); 8 of 12 orthologous groups present.

- MetL1, Aspartate kinase (COG0527; EC 2.7.2.4): C12CBH8_RS04940 (WP_090263481.1, 154 aa), C12CBH8_RS06795 (WP_090267196.1, 401 aa)
  L-aspartate + ATP = 4-phospho-L-aspartate + ADP
- Asd, Aspartate-semialdehyde dehydrogenase (COG0136; EC 1.2.1.11): C12CBH8_RS04955 (WP_215533672.1, 361 aa)
  L-aspartate 4-semialdehyde + phosphate + NADP(+) = 4-phospho-L-aspartate + NADPH + H(+)
- DapA, 4-hydroxy-tetrahydrodipicolinate synthase (COG0329; EC 4.3.3.7): C12CBH8_RS03700 (WP_215533562.1, 318 aa), C12CBH8_RS04950 (WP_090263477.1, 295 aa)
  L-aspartate 4-semialdehyde + pyruvate = (2S,4S)-4-hydroxy-2,3,4,5-tetrahydrodipicolinate + H2O + H(+)
- DapB, 4-hydroxy-tetrahydrodipicolinate reductase (COG0289; EC 1.17.1.8): C12CBH8_RS04945 (WP_215533671.1, 253 aa)
  (1) (S)-2,3,4,5-tetrahydrodipicolinate + NAD(+) + H2O = (2S,4S)-4-hydroxy-2,3,4,5-tetrahydrodipicolinate + NADH + H(+). (2) (S)-2,3,4,5-tetrahydrodipicolinate + NADP(+) + H2O = (2S,4S)-4-hydroxy-2,3,4,5-tetrahydrodipicolinate + NADPH + H(+)
- DapF, Diaminopimelate epimerase (COG0253; EC 5.1.1.7): C12CBH8_RS10675 (WP_090264930.1, 279 aa)
  (2S,6S)-2,6-diaminopimelate = meso-2,6-diaminopimelate
- LysA, Diaminopimelate decarboxylase (COG0019; EC 4.1.1.20): C12CBH8_RS06155 (WP_215532758.1, 377 aa), C12CBH8_RS08875 (WP_215533045.1, 432 aa)
  meso-2,6-diaminopimelate + H(+) = L-lysine + CO2
- ARO8, 2-aminoadipate aminotransferase (COG1167; EC 2.6.1.39): C12CBH8_RS03325 (WP_215533536.1, 398 aa), C12CBH8_RS04775 (WP_215533656.1, 466 aa), C12CBH8_RS07775 (WP_090264161.1, 425 aa)
  L-2-aminoadipate + 2-oxoglutarate = 2-oxoadipate + L-glutamate
- Saccharopine reductase, EC 1.5.1.10 (COG1748): C12CBH8_RS06150 (WP_215532757.1, 399 aa)
Not found in this genome: DapD (COG2171), AbgB (COG1473), LysX (COG0189), Lys2b (COG3320)
